Organism: Kocuria turfanensis. Proteins placed by automatic annotation (unreviewed entries).

Sub-pathway: 2-hydroxy-3-oxobutyl phosphate from D-ribulose 5-phosphate
Step 1 of 1: 3,4-dihydroxy-2-butanone-4-phosphate synthase (EC 4.1.99.12). Genes: ribB (KTU01_24630, A0A512IF95)
  D-ribulose 5-phosphate = (2S)-2-hydroxy-3-oxobutyl phosphate + formate + H(+) [RHEA:18457]

Sub-pathway: 5-amino-6-(D-ribitylamino)uracil from GTP
Step 1 of 4: GTP cyclohydrolase II (EC 3.5.4.25). Genes: ribA (KTU01_24620, A0A512IF63)
  GTP + 4 H2O = 2,5-diamino-6-hydroxy-4-(5-phosphoribosylamino)-pyrimidine + formate + 2 phosphate + 3 H(+) [RHEA:23704]
Step 2 of 4: diaminohydroxyphosphoribosylaminopyrimidine deaminase (EC 3.5.4.26); 5-amino-6-(5-phosphoribosylamino)uracil reductase (EC 1.1.1.193). Genes: KTU01_24650 (A0A512IF71)
  2,5-diamino-6-hydroxy-4-(5-phosphoribosylamino)-pyrimidine + H2O + H(+) = 5-amino-6-(5-phospho-D-ribosylamino)uracil + NH4(+) [RHEA:21868]
  5-amino-6-(5-phospho-D-ribitylamino)uracil + NADP(+) = 5-amino-6-(5-phospho-D-ribosylamino)uracil + NADPH + H(+) [RHEA:17845]

Sub-pathway: riboflavin from 2-hydroxy-3-oxobutyl phosphate and 5-amino-6-(D-ribitylamino)uracil
Step 1 of 2: 6,7-dimethyl-8-ribityllumazine synthase (EC 2.5.1.78). Genes: ribH (KTU01_24610, A0A512IF87)
  (2S)-2-hydroxy-3-oxobutyl phosphate + 5-amino-6-(D-ribitylamino)uracil = 6,7-dimethyl-8-(1-D-ribityl)lumazine + phosphate + 2 H2O + H(+) [RHEA:26152]

Pathway: riboflavin biosynthesis (cofactor biosynthesis) in Kocuria turfanensis.
